ecModel (Yeast-Species-GEMs, ec_Kluyveromyces_marxianus_GEM): Autophagy - yeast
Organism: Kluyveromyces marxianus
28 reactions and 10 genes.

1. serine palmitotransferase (r_0993), EC 2.3.1.50
   L-serine + palmitoyl-CoA → 3-ketosphinganine + CO2 + CoA  (endoplasmic reticulum)
   Genes: LCB2 and LCB1

2. PI 3-P phosphatase (1-16:0, 2-16:1), cytoplasm (r_3120), EC 3.1.3.-, 3.1.3.36, 3.1.3.64
   H2O + 1-phosphatidyl-1D-myo-inositol 3-phosphate (1-16:0, 2-16:1) → phosphate + 1-phosphatidyl-1D-myo-inositol (1-16:0, 2-16:1)  (cytoplasm)
   Genes: YMR1 or INP52 or INP53

3. PI 3-P phosphatase (1-16:1, 2-16:1), cytoplasm (r_3121), EC 3.1.3.-, 3.1.3.36, 3.1.3.64
   H2O + 1-phosphatidyl-1D-myo-inositol 3-phosphate (1-16:1, 2-16:1) → phosphate + 1-phosphatidyl-1D-myo-inositol (1-16:1, 2-16:1)  (cytoplasm)
   Genes: YMR1 or INP52 or INP53

4. PI 3-P phosphatase (1-18:0, 2-16:1), cytoplasm (r_3122), EC 3.1.3.-, 3.1.3.36, 3.1.3.64
   H2O + 1-phosphatidyl-1D-myo-inositol 3-phosphate (1-18:0, 2-16:1) → phosphate + 1-phosphatidyl-1D-myo-inositol (1-18:0, 2-16:1)  (cytoplasm)
   Genes: YMR1 or INP52 or INP53

5. PI 3-P phosphatase (1-18:1, 2-16:1), cytoplasm (r_3123), EC 3.1.3.-, 3.1.3.36, 3.1.3.64
   H2O + 1-phosphatidyl-1D-myo-inositol 3-phosphate (1-18:1, 2-16:1) → phosphate + 1-phosphatidyl-1D-myo-inositol (1-18:1, 2-16:1)  (cytoplasm)
   Genes: YMR1 or INP52 or INP53

6. PI 3-P phosphatase (1-16:0, 2-18:1), cytoplasm (r_3124), EC 3.1.3.-, 3.1.3.36, 3.1.3.64
   H2O + 1-phosphatidyl-1D-myo-inositol 3-phosphate (1-16:0, 2-18:1) → phosphate + 1-phosphatidyl-1D-myo-inositol (1-16:0, 2-18:1)  (cytoplasm)
   Genes: YMR1 or INP52 or INP53

7. PI 3-P phosphatase (1-16:1, 2-18:1), cytoplasm (r_3125), EC 3.1.3.-, 3.1.3.36, 3.1.3.64
   H2O + 1-phosphatidyl-1D-myo-inositol 3-phosphate (1-16:1, 2-18:1) → phosphate + 1-phosphatidyl-1D-myo-inositol (1-16:1, 2-18:1)  (cytoplasm)
   Genes: YMR1 or INP52 or INP53

8. PI 3-P phosphatase (1-18:0, 2-18:1), cytoplasm (r_3126), EC 3.1.3.-, 3.1.3.36, 3.1.3.64
   H2O + 1-phosphatidyl-1D-myo-inositol 3-phosphate (1-18:0, 2-18:1) → phosphate + 1-phosphatidyl-1D-myo-inositol (1-18:0, 2-18:1)  (cytoplasm)
   Genes: YMR1 or INP52 or INP53

9. PI 3-P phosphatase (1-18:1, 2-18:1), cytoplasm (r_3127), EC 3.1.3.-, 3.1.3.36, 3.1.3.64
   H2O + 1-phosphatidyl-1D-myo-inositol 3-phosphate (1-18:1, 2-18:1) → phosphate + 1-phosphatidyl-1D-myo-inositol (1-18:1, 2-18:1)  (cytoplasm)
   Genes: YMR1 or INP52 or INP53

10. L-aspartate transport (r_1188)
   H+ [vacuole] + L-asparagine [vacuole] → H+ [cytoplasm] + L-asparagine [cytoplasm]
   Genes: AVT3 or AVT4

11. L-glutamine transport (r_1198)
   H+ [vacuole] + L-glutamine [vacuole] → H+ [cytoplasm] + L-glutamine [cytoplasm]
   Genes: AVT3 or AVT4

12. 4PP-IP5 pyrophosphorylation to 4,5-PP2-IP4 (No1) (r_0074No1)
   4-diphospho-1D-myo-inositol pentakisphosphate + ATP + 2 H+ + 7.8468e-07 prot_W0TB92 → 4,5-bis(diphospho)-1D-myo-inositol tetrakisphosphate + ADP + H2O  (cytoplasm)
   Genes: KCS1

13. 5-diphosphoinositol-1,2,3,4,6-pentakisphosphate synthase (No1) (r_0083No1)
   ATP + H+ + myo-inositol hexakisphosphate + 7.8468e-07 prot_W0TB92 → 5-diphospho-1D-myo-inositol pentakisphosphate + ADP  (cytoplasm)
   Genes: KCS1

14. 6PP-IP5 pyrophosphorylation to 5,6-PP2-IP4 (No1) (r_0093No1)
   6-diphospho-1D-myo-inositol pentakisphosphate + ATP + 2 H+ + 7.8468e-07 prot_W0TB92 → 5,6-bis(diphospho)-1D-myo-inositol tetrakisphosphate + ADP + H2O  (cytoplasm)
   Genes: KCS1

15. diphosphoinositol-1,3,4,6-tetrakisphosphate synthase (No1) (r_0358No1)
   ATP + 5 H+ + myo-inositol 1,3,4,5,6-pentakisphosphate + 2 phosphate + 7.8468e-07 prot_W0TB92 → 5,6-bis(diphospho)-1D-myo-inositol tetrakisphosphate + ADP + 2 H2O  (cytoplasm)
   Genes: KCS1

16. inositol-1,4,5-triphosphate 6-kinase, nucleus (No1) (r_0574No1)
   1D-myo-inositol 1,4,5-trisphosphate [nucleus] + ATP [nucleus] + H+ [nucleus] + 7.8468e-07 prot_W0TCN9 [cytoplasm] → 1D-myo-inositol 1,4,5,6-tetrakisphosphate [nucleus] + ADP [nucleus]
   Genes: ARG82

17. inositol-1,4,5,6- tetrakisphosphate 3-kinase, nucleus (No1) (r_0573No1)
   1D-myo-inositol 1,4,5,6-tetrakisphosphate [nucleus] + ATP [nucleus] + H+ [nucleus] + 7.8468e-07 prot_W0TCN9 [cytoplasm] → ADP [nucleus] + myo-inositol 1,3,4,5,6-pentakisphosphate [nucleus]
   Genes: ARG82

18. inositol-1,4,5-trisphosphate 3-kinase, nucleus (No1) (r_0575No1)
   1D-myo-inositol 1,4,5-trisphosphate [nucleus] + ATP [nucleus] + H+ [nucleus] + 7.8468e-07 prot_W0TCN9 [cytoplasm] → 1D-myo-inositol 1,3,4,5-tetrakisphosphate [nucleus] + ADP [nucleus]
   Genes: ARG82

19. inositol-1,3,4,5-triphosphate 6-kinase, nucleus (No1) (r_0572No1)
   1D-myo-inositol 1,3,4,5-tetrakisphosphate [nucleus] + ATP [nucleus] + H+ [nucleus] + 7.8468e-07 prot_W0TCN9 [cytoplasm] → ADP [nucleus] + myo-inositol 1,3,4,5,6-pentakisphosphate [nucleus]
   Genes: ARG82

20. L-isoleucine transport (r_1202)
   L-isoleucine [vacuole] → L-isoleucine [cytoplasm]
   Genes: ATG22

21. L-isoleucine transport (reversible) (r_1202_REV)
   L-isoleucine [cytoplasm] → L-isoleucine [vacuole]
   Genes: ATG22

22. L-isoleucine transport (r_1204)
   H+ [vacuole] + L-isoleucine [vacuole] → H+ [cytoplasm] + L-isoleucine [cytoplasm]
   Genes: AVT3 or AVT4

23. L-leucine transport, vacuoluar (r_1208)
   L-leucine [vacuole] → L-leucine [cytoplasm]
   Genes: ATG22

24. L-leucine transport, vacuoluar (reversible) (r_1208_REV)
   L-leucine [cytoplasm] → L-leucine [vacuole]
   Genes: ATG22

25. L-leucine transport, vacuoluar (r_1210)
   H+ [vacuole] + L-leucine [vacuole] → H+ [cytoplasm] + L-leucine [cytoplasm]
   Genes: AVT3 or AVT4

26. L-tyrosine transport (r_1220)
   L-tyrosine [vacuole] → L-tyrosine [cytoplasm]
   Genes: ATG22

27. L-tyrosine transport (reversible) (r_1220_REV)
   L-tyrosine [cytoplasm] → L-tyrosine [vacuole]
   Genes: ATG22

28. L-tyrosine transport (r_1222)
   H+ [vacuole] + L-tyrosine [vacuole] → H+ [cytoplasm] + L-tyrosine [cytoplasm]
   Genes: AVT3 or AVT4